Purine synthesis in Carnobacterium maltaricum ATCC 35586
Subsystem of AGORA2 Carnobacterium maltaricum ATCC 35586, a genome-scale metabolic model of Carnobacterium maltaricum ATCC 35586, version 2.01. It holds 11 reactions and 12 genes.
Reactions are grouped by the subsystem they have in other AGORA2 strains.

- N6-(1,2-Dicarboxyethyl)-AMP <=> AMP + Fumarate in the cytoplasm. adenylsuccinate lyase (EC 4.3.2.2), encoded by KQG_RS0104220.
- (S)-2-[5-Amino-1-(5-phospho-D-ribosyl)imidazole-4-carboxamido]succinate <=> 5-Amino-1-(5-Phospho-D-ribosyl)imidazole-4-carboxamide + Fumarate in the cytoplasm. adenylosuccinate lyase (EC 4.3.2.2), encoded by KQG_RS0104220.
- 10-Formyltetrahydrofolate + 5-Amino-1-(5-Phospho-D-ribosyl)imidazole-4-carboxamide <=> 5-Formamido-1-(5-phospho-D-ribosyl)imidazole-4-carboxamide + 5,6,7,8-Tetrahydrofolate in the cytoplasm. Phosphoribosylaminoimidazolecarboxamide Formyltransferase (EC 2.1.2.3), encoded by KQG_RS0106525 and KQG_RS0106525.
- H2O + IMP <=> 5-Formamido-1-(5-phospho-D-ribosyl)imidazole-4-carboxamide in the cytoplasm. IMP Cyclohydrolase (EC 2.1.2.3, 3.5.4.10), encoded by KQG_RS0106525 and KQG_RS0106525.
- L-glutamine + H2O + 5-Phospho-alpha-D-ribose 1-diphosphate => L-glutamate + Diphosphate + 5-Phospho-beta-D-ribosylamine in the cytoplasm. Glutamine Phosphoribosyldiphosphate Amidotransferase (EC 2.4.2.14), encoded by KQG_RS0106510.
- ATP + Glycine + 5-Phospho-beta-D-ribosylamine => ADP + N1-(5-Phospho-D-ribosyl)glycinamide + H+ + phosphate in the cytoplasm. phosphoribosylglycinamide synthetase (EC 6.3.4.13), encoded by KQG_RS0106530.
- 10-Formyltetrahydrofolate + N1-(5-Phospho-D-ribosyl)glycinamide => N2-Formyl-N1-(5-phospho-D-ribosyl)glycinamide + H+ + 5,6,7,8-Tetrahydrofolate in the cytoplasm. phosphoribosylglycinamide formyltransferase, irreversible (EC 2.1.2.2), encoded by KQG_RS0106520.
- ATP + N2-Formyl-N1-(5-phospho-D-ribosyl)glycinamide + L-glutamine + H2O => ADP + 2-(Formamido)-N1-(5-phospho-D-ribosyl)acetamidine + L-glutamate + H+ + phosphate in the cytoplasm. Phosphoribosylformylglycinamidine Synthase (EC 6.3.5.3), encoded by KQG_RS0106505 and KQG_RS0106495 and KQG_RS0106500.
- ATP + 2-(Formamido)-N1-(5-phospho-D-ribosyl)acetamidine => ADP + 5-amino-1-(5-phospho-D-ribosyl)imidazole + 2 H+ + phosphate in the cytoplasm. phosphoribosylaminoimidazole synthase (EC 6.3.3.1), encoded by KQG_RS0106515.
- 5-amino-1-(5-phospho-D-ribosyl)imidazole + ATP + Bicarbonate => 5-amino-1-(5-phospho-D-ribosyl)imidazole-4-carboxylate + ADP + H+ + phosphate in the cytoplasm. Phosphoribosylaminoimidazole carboxylase (EC 4.1.1.21), encoded by KQG_RS0104215 and KQG_RS0104210.
- 5-amino-1-(5-phospho-D-ribosyl)imidazole-4-carboxylate + L-aspartate + ATP => (S)-2-[5-Amino-1-(5-phospho-D-ribosyl)imidazole-4-carboxamido]succinate + ADP + H+ + phosphate in the cytoplasm. phosphoribosylaminoimidazolesuccinocarboxamide synthase (EC 6.3.2.6), encoded by KQG_RS0106490.